Organism: Helianthus annuus
Source: MapMan bin assignment (PLAZA 5.0)

Genes assigned to this bin (2):
- HanXRQChr09g0257821
- HanXRQChr15g0487461

MapMan bin: Nutrient uptake > nitrogen assimilation > nitrate assimilation > nitrate reductase
Identifier: 25.1.3.1
Parent bin: Nutrient uptake > nitrogen assimilation > nitrate assimilation
